CTP biosynthesis via de novo pathway in Paraburkholderia acidiphila

Class: Pyrimidine metabolism. Proteins placed by automatic annotation (unreviewed entries).

Sub-pathway: UDP from UMP (UMPK route)
Step 1 of 1: UMP kinase (EC 2.7.4.22). Genes: pyrH (FAZ97_06310, A0A7Z2G3I8)
  UMP + ATP = UDP + ADP [RHEA:24400]

Sub-pathway: CTP from UDP
Step 2 of 2: CTP synthase (glutamine hydrolyzing) (EC 6.3.4.2). Genes: pyrG (FAZ97_05750, A0A7Z2G3B8)
  UTP + L-glutamine + ATP + H2O = CTP + L-glutamate + ADP + phosphate + 2 H(+) [RHEA:26426]
  L-glutamine + H2O = L-glutamate + NH4(+) [RHEA:15889]
  UTP + NH4(+) + ATP = CTP + ADP + phosphate + 2 H(+) [RHEA:16597]
